Glycolysis in Allochromatium palmeri

Class: Carbohydrate degradation. Proteins placed by automatic annotation (unreviewed entries).

Sub-pathway: D-glyceraldehyde 3-phosphate and glycerone phosphate from D-glucose
Step 2 of 4: glucose-6-phosphate isomerase (EC 5.3.1.9). Genes: pgi (GJ668_00340, A0A6N8EAF2)
  alpha-D-glucose 6-phosphate = beta-D-fructose 6-phosphate [RHEA:11816]
Step 3 of 4: diphosphate--fructose-6-phosphate 1-phosphotransferase (EC 2.7.1.90). Genes: pfp (GJ668_04235, A0A6N8E7S1)
  beta-D-fructose 6-phosphate + diphosphate = beta-D-fructose 1,6-bisphosphate + phosphate + H(+) [RHEA:13613]
Step 4 of 4: fructose-bisphosphate aldolase (EC 4.1.2.13). Genes: GJ668_01120 (A0A6N8E7Y7)
  beta-D-fructose 1,6-bisphosphate = D-glyceraldehyde 3-phosphate + dihydroxyacetone phosphate [RHEA:14729]

Sub-pathway: D-glyceraldehyde 3-phosphate from glycerone phosphate
Step 1 of 1: triose-phosphate isomerase (EC 5.3.1.1). Genes: tpiA (GJ668_16830, A0A6N8EGN2)
  D-glyceraldehyde 3-phosphate = dihydroxyacetone phosphate [RHEA:18585]

Sub-pathway: pyruvate from D-glyceraldehyde 3-phosphate
Step 2 of 5: phosphoglycerate kinase (EC 2.7.2.3). Genes: pgk (GJ668_01130, A0A6N8E664)
  (2R)-3-phosphoglycerate + ATP = (2R)-3-phospho-glyceroyl phosphate + ADP [RHEA:14801]
Step 3 of 5: phosphoglycerate mutase (2,3-diphosphoglycerate-dependent) (EC 5.4.2.11); phosphoglycerate mutase (2,3-diphosphoglycerate-independent) (EC 5.4.2.12). Genes: gpmI (GJ668_12635, A0A6N8ECL7)
  (2R)-2-phosphoglycerate = (2R)-3-phosphoglycerate [RHEA:15901]
Step 4 of 5: phosphopyruvate hydratase (EC 4.2.1.11). Genes: eno (GJ668_01865, A0A6N8EB12)
  (2R)-2-phosphoglycerate = phosphoenolpyruvate + H2O [RHEA:10164]
Step 5 of 5: pyruvate kinase (EC 2.7.1.40). Genes: pyk (GJ668_01125, A0A6N8E660)
  pyruvate + ATP = phosphoenolpyruvate + ADP + H(+) [RHEA:18157]
